Pathway: Folate biosynthesis - Streptomyces yangpuensis
KEGG pathway syan00790
Organism: Streptomyces yangpuensis (Prokaryotes > Bacteria > Actinomycetota > Streptomyces)
Derived from the reference map by orthology, which does not show that the pathway is active here.
Class: Metabolism > Metabolism of cofactors and vitamins

Tetrahydrofolate biosynthesis, GTP => THF (module M00126, partly present):
1. GTP => Formamidopyrimidine nucleoside triphosphate. GTP + H2O <=> Formamidopyrimidine nucleoside triphosphate (R00428, EC 3.5.4.16). Catalysed by GTP cyclohydrolase IA: folE (NRK68_18710).
2. Formamidopyrimidine nucleoside triphosphate => 2,5-Diaminopyrimidine nucleoside triphosphate. Formamidopyrimidine nucleoside triphosphate + H2O <=> 2,5-Diaminopyrimidine nucleoside triphosphate + Formate (R05046, EC 3.5.4.16). Catalysed by GTP cyclohydrolase IA: folE.
3. 2,5-Diaminopyrimidine nucleoside triphosphate <=> 2,5-Diamino-6-(5'-triphosphoryl-3',4'-trihydroxy-2'-oxopentyl)-amino-4-oxopyrimidine (R05048, EC 3.5.4.16). Catalysed by GTP cyclohydrolase IA: folE.
4. 2,5-Diamino-6-(5'-triphosphoryl-3',4'-trihydroxy-2'-oxopentyl)-amino-4-oxopyrimidine => 7,8-Dihydroneopterin 3'-triphosphate. 7,8-Dihydroneopterin 3'-triphosphate + H2O <=> 2,5-Diamino-6-(5'-triphosphoryl-3',4'-trihydroxy-2'-oxopentyl)-amino-4-oxopyrimidine (R04639, EC 3.5.4.16). Catalysed by GTP cyclohydrolase IA: folE.
5. 7,8-Dihydroneopterin 3'-triphosphate => Dihydroneopterin phosphate. Reaction R04638. No gene is listed for this step.
6. Dihydroneopterin phosphate => 7,8-Dihydroneopterin. Reaction R04621. No gene is listed for this step.
* Alternative to steps 5-6: 7,8-Dihydroneopterin 3'-triphosphate => 7,8-Dihydroneopterin. 7,8-Dihydroneopterin 3'-triphosphate + 3 H2O <=> 7,8-Dihydroneopterin + 3 Orthophosphate (R04620, EC 3.1.3.1). Catalysed by alkaline phosphatase D: NRK68_05495, NRK68_09370.
7. 7,8-Dihydroneopterin => 6-(Hydroxymethyl)-7,8-dihydropterin. 7,8-Dihydroneopterin <=> Glycolaldehyde + 6-(Hydroxymethyl)-7,8-dihydropterin (R03504, EC 4.1.2.25). Catalysed by 7,8-dihydroneopterin aldolase/epimerase/oxygenase: folB (NRK68_18725).
8. 6-(Hydroxymethyl)-7,8-dihydropterin => 6-Hydroxymethyl-7,8-dihydropterin diphosphate. ATP + 6-(Hydroxymethyl)-7,8-dihydropterin <=> AMP + 6-Hydroxymethyl-7,8-dihydropterin diphosphate (R03503, EC 2.7.6.3). Catalysed by 2-amino-4-hydroxy-6-hydroxymethyldihydropteridine diphosphokinase: folK (NRK68_18720).
9. From the product of step 7: 6-(Hydroxymethyl)-7,8-dihydropterin => Dihydropteroate. 6-(Hydroxymethyl)-7,8-dihydropterin + 4-Aminobenzoate <=> Dihydropteroate + H2O (R03066, EC 2.5.1.15). Catalysed by dihydropteroate synthase: folP (NRK68_18735).
10. From the product of step 8: 6-Hydroxymethyl-7,8-dihydropterin diphosphate => Dihydropteroate. 6-Hydroxymethyl-7,8-dihydropterin diphosphate + 4-Aminobenzoate <=> Diphosphate + Dihydropteroate (R03067, EC 2.5.1.15). Catalysed by dihydropteroate synthase: folP.
11. Dihydropteroate => Dihydrofolate. ATP + Dihydropteroate + L-Glutamate <=> ADP + Orthophosphate + Dihydrofolate (R02237, EC 6.3.2.12, 6.3.2.17). Catalysed by dihydrofolate synthase / folylpolyglutamate synthase: NRK68_11770.
12. Dihydrofolate <=> Tetrahydrofolate. Reaction R00936 or R00939. No gene is listed for this step.

Molybdenum cofactor biosynthesis, GTP => molybdenum cofactor (module M00880, partly present):
1. GTP => (8S)-3',8-Cyclo-7,8-dihydroguanosine 5'-triphosphate. GTP + S-Adenosyl-L-methionine + Reduced acceptor <=> (8S)-3',8-Cyclo-7,8-dihydroguanosine 5'-triphosphate + 5'-Deoxyadenosine + L-Methionine + Acceptor (R09394, EC 4.1.99.22). Catalysed by GTP 3',8-cyclase: moaA (NRK68_08200).
2. (8S)-3',8-Cyclo-7,8-dihydroguanosine 5'-triphosphate => Precursor Z. (8S)-3',8-Cyclo-7,8-dihydroguanosine 5'-triphosphate + H2O <=> Precursor Z + Diphosphate (R11372, EC 4.6.1.17). Catalysed by cyclic pyranopterin monophosphate synthase: moaC (NRK68_14060).
3. Precursor Z => Molybdopterin. Precursor Z + 2 Thiocarboxy-[sulfur-carrier protein] <=> Molybdopterin + 2 Sulfur-carrier protein (R09395, EC 2.8.1.12). Catalysed by molybdopterin synthase catalytic subunit: NRK68_22615.
4. Molybdopterin => Adenylated molybdopterin. Reaction R09726. No gene is listed for this step.
5. Adenylated molybdopterin => Molybdoenzyme molybdenum cofactor. Adenylated molybdopterin + Molybdate <=> Molybdoenzyme molybdenum cofactor + AMP + H2O (R09735, EC 2.10.1.1). Catalysed by molybdopterin molybdotransferase: NRK68_14065, NRK68_17340.

Further reactions:
* GTP => 2,5-Diamino-6-(5-phospho-D-ribosylamino)pyrimidin-4(3H)-one. GTP + 4 H2O <=> Formate + 2,5-Diamino-6-(5-phospho-D-ribosylamino)pyrimidin-4(3H)-one + 2 Orthophosphate (R00425, EC 3.5.4.25). Catalysed by 3,4-dihydroxy 2-butanone 4-phosphate synthase / GTP cyclohydrolase II: NRK68_06130.
* 7,8-Dihydroneopterin => 7,8-Dihydroxanthopterin. 7,8-Dihydroneopterin + Oxygen <=> 7,8-Dihydroxanthopterin + Formate + Glycolaldehyde (R11037, EC 1.13.11.81). Catalysed by 7,8-dihydroneopterin aldolase/epimerase/oxygenase: folB.
* 7,8-Dihydroneopterin <=> 7,8-Dihydromonapterin (R11073, EC 5.1.99.8). Catalysed by 7,8-dihydroneopterin aldolase/epimerase/oxygenase: folB.
* Tetrahydrofolate <=> THF-L-glutamate. ATP + Tetrahydrofolate + L-Glutamate <=> ADP + Orthophosphate + THF-L-glutamate (R00942, EC 6.3.2.17). Catalysed by dihydrofolate synthase / folylpolyglutamate synthase: NRK68_11770.
* 4a-Hydroxytetrahydrobiopterin => Dihydrobiopterin. 4a-Hydroxytetrahydrobiopterin <=> Dihydrobiopterin + H2O (R04734, EC 4.2.1.96). Catalysed by 4a-hydroxytetrahydrobiopterin dehydratase: NRK68_21415, NRK68_28280.
* Chorismate => 4-Amino-4-deoxychorismate. Chorismate + L-Glutamine <=> 4-Amino-4-deoxychorismate + L-Glutamate (R01716, EC 2.6.1.85). Catalysed by para-aminobenzoate synthetase component II: NRK68_17165; para-aminobenzoate synthetase component I: NRK68_06855.
* THF-polyglutamate <=> THF-polyglutamate. ATP + THF-polyglutamate(n) + L-Glutamate <=> ADP + Orthophosphate + THF-polyglutamate(n+1) (R04241, EC 6.3.2.17). Catalysed by dihydrofolate synthase / folylpolyglutamate synthase: NRK68_11770.
